Purine nucleoside salvage in Aspergillus nomiae NRRL 13137

Class: Purine metabolism. Proteins placed by automatic annotation (unreviewed entries).

Other members. Genes: ANOM_006804 (A0A0L1IR02)
